Organism: Glycine soja
Source: PlantRegMap (part 3 of 3)
Method: promoter motif matches that lie in conserved elements or pass the FunTFBS conservation filter

Targets with a motif in a conserved element, continued:
glysoja_026289, glysoja_026298, glysoja_026302, glysoja_026305, glysoja_026308, glysoja_026311, glysoja_026321, glysoja_026324, glysoja_026356, glysoja_026366, glysoja_026403, glysoja_026425, glysoja_026435, glysoja_026452, glysoja_026537, glysoja_026554, glysoja_026561, glysoja_026563, glysoja_026568, glysoja_026573, glysoja_026635, glysoja_026637, glysoja_026638, glysoja_026655, glysoja_026740,
glysoja_026743, glysoja_026746, glysoja_026787, glysoja_026806, glysoja_026822, glysoja_026823, glysoja_026828, glysoja_026837, glysoja_026863, glysoja_026865, glysoja_026902, glysoja_026906, glysoja_026914, glysoja_026922, glysoja_026924, glysoja_026931, glysoja_026937, glysoja_026949, glysoja_026957, glysoja_026958, glysoja_026959, glysoja_026989, glysoja_027002, glysoja_027032, glysoja_027038,
glysoja_027050, glysoja_027069, glysoja_027105, glysoja_027117, glysoja_027125, glysoja_027134, glysoja_027146, glysoja_027155, glysoja_027157, glysoja_027160, glysoja_027166, glysoja_027170, glysoja_027208, glysoja_027227, glysoja_027231, glysoja_027250, glysoja_027266, glysoja_027281, glysoja_027298, glysoja_027307, glysoja_027314, glysoja_027321, glysoja_027329, glysoja_027349, glysoja_027350,
glysoja_027358, glysoja_027359, glysoja_027365, glysoja_027369, glysoja_027415, glysoja_027459, glysoja_027482, glysoja_027486, glysoja_027499, glysoja_027526, glysoja_027532, glysoja_027533, glysoja_027561, glysoja_027605, glysoja_027676, glysoja_027682, glysoja_027708, glysoja_027716, glysoja_027718, glysoja_027733, glysoja_027739, glysoja_027751, glysoja_027796, glysoja_027848, glysoja_027853,
glysoja_027856, glysoja_027945, glysoja_027970, glysoja_027974, glysoja_027983, glysoja_028018, glysoja_028020, glysoja_028024, glysoja_028026, glysoja_028051, glysoja_028076, glysoja_028099, glysoja_028134, glysoja_028137, glysoja_028144, glysoja_028146, glysoja_028158, glysoja_028166, glysoja_028179, glysoja_028191, glysoja_028204, glysoja_028212, glysoja_028220, glysoja_028231, glysoja_028243,
glysoja_028251, glysoja_028275, glysoja_028290, glysoja_028321, glysoja_028345, glysoja_028359, glysoja_028362, glysoja_028371, glysoja_028384, glysoja_028389, glysoja_028392, glysoja_028396, glysoja_028425, glysoja_028434, glysoja_028441, glysoja_028449, glysoja_028453, glysoja_028454, glysoja_028460, glysoja_028461, glysoja_028471, glysoja_028481, glysoja_028519, glysoja_028523, glysoja_028545,
glysoja_028550, glysoja_028574, glysoja_028610, glysoja_028616, glysoja_028617, glysoja_028622, glysoja_028636, glysoja_028639, glysoja_028655, glysoja_028657, glysoja_028672, glysoja_028686, glysoja_028694, glysoja_028695, glysoja_028700, glysoja_028711, glysoja_028721, glysoja_028736, glysoja_028757, glysoja_028765, glysoja_028767, glysoja_028782, glysoja_028797, glysoja_028823, glysoja_028825,
glysoja_028830, glysoja_028857, glysoja_028876, glysoja_028884, glysoja_028886, glysoja_028923, glysoja_028960, glysoja_028967, glysoja_028968, glysoja_028985, glysoja_028986, glysoja_028995, glysoja_029002, glysoja_029014, glysoja_029020, glysoja_029025, glysoja_029065, glysoja_029073, glysoja_029108, glysoja_029118, glysoja_029122, glysoja_029149, glysoja_029168, glysoja_029182, glysoja_029201,
glysoja_029209, glysoja_029210, glysoja_029218, glysoja_029227, glysoja_029231, glysoja_029262, glysoja_029281, glysoja_029282, glysoja_029304, glysoja_029317, glysoja_029326, glysoja_029329, glysoja_029331, glysoja_029350, glysoja_029371, glysoja_029379, glysoja_029389, glysoja_029395, glysoja_029399, glysoja_029400, glysoja_029453, glysoja_029464, glysoja_029481, glysoja_029483, glysoja_029555,
glysoja_029564, glysoja_029590, glysoja_029599, glysoja_029602, glysoja_029605, glysoja_029617, glysoja_029628, glysoja_029629, glysoja_029638, glysoja_029661, glysoja_029676, glysoja_029711, glysoja_029748, glysoja_029758, glysoja_029787, glysoja_029795, glysoja_029823, glysoja_029834, glysoja_029837, glysoja_029838, glysoja_029849, glysoja_029853, glysoja_029878, glysoja_029883, glysoja_029945,
glysoja_029947, glysoja_029956, glysoja_029962, glysoja_029981, glysoja_029999, glysoja_030014, glysoja_030027, glysoja_030048, glysoja_030051, glysoja_030061, glysoja_030064, glysoja_030088, glysoja_030108, glysoja_030160, glysoja_030194, glysoja_030211, glysoja_030247, glysoja_030253, glysoja_030257, glysoja_030271, glysoja_030290, glysoja_030325, glysoja_030383, glysoja_030405, glysoja_030420,
glysoja_030424, glysoja_030429, glysoja_030468, glysoja_030483, glysoja_030484, glysoja_030512, glysoja_030528, glysoja_030538, glysoja_030542, glysoja_030555, glysoja_030559, glysoja_030562, glysoja_030665, glysoja_030668, glysoja_030686, glysoja_030693, glysoja_030698, glysoja_030763, glysoja_030783, glysoja_030798, glysoja_030801, glysoja_030802, glysoja_030844, glysoja_030860, glysoja_030861,
glysoja_030869, glysoja_030876, glysoja_030882, glysoja_030904, glysoja_030947, glysoja_030955, glysoja_030960, glysoja_031007, glysoja_031012, glysoja_031039, glysoja_031117, glysoja_031128, glysoja_031139, glysoja_031143, glysoja_031151, glysoja_031172, glysoja_031182, glysoja_031200, glysoja_031220, glysoja_031226, glysoja_031237, glysoja_031255, glysoja_031264, glysoja_031265, glysoja_031273,
glysoja_031338, glysoja_031348, glysoja_031354, glysoja_031359, glysoja_031360, glysoja_031365, glysoja_031401, glysoja_031439, glysoja_031442, glysoja_031446, glysoja_031476, glysoja_031489, glysoja_031490, glysoja_031499, glysoja_031510, glysoja_031516, glysoja_031519, glysoja_031540, glysoja_031543, glysoja_031557, glysoja_031566, glysoja_031589, glysoja_031623, glysoja_031643, glysoja_031649,
glysoja_031666, glysoja_031676, glysoja_031677, glysoja_031732, glysoja_031737, glysoja_031739, glysoja_031772, glysoja_031842, glysoja_031853, glysoja_031855, glysoja_031864, glysoja_031871, glysoja_031876, glysoja_031883, glysoja_031897, glysoja_031919, glysoja_031942, glysoja_031950, glysoja_031951, glysoja_031961, glysoja_032000, glysoja_032009, glysoja_032043, glysoja_032064, glysoja_032067,
glysoja_032068, glysoja_032088, glysoja_032150, glysoja_032160, glysoja_032238, glysoja_032239, glysoja_032268, glysoja_032275, glysoja_032295, glysoja_032314, glysoja_032342, glysoja_032381, glysoja_032408, glysoja_032412, glysoja_032438, glysoja_032445, glysoja_032458, glysoja_032460, glysoja_032462, glysoja_032473, glysoja_032509, glysoja_032523, glysoja_032532, glysoja_032535, glysoja_032581,
glysoja_032593, glysoja_032596, glysoja_032607, glysoja_032691, glysoja_032695, glysoja_032704, glysoja_032708, glysoja_032709, glysoja_032710, glysoja_032736, glysoja_032748, glysoja_032750, glysoja_032767, glysoja_032768, glysoja_032798, glysoja_032805, glysoja_032813, glysoja_032880, glysoja_032884, glysoja_032905, glysoja_032930, glysoja_032943, glysoja_032949, glysoja_032963, glysoja_032967,
glysoja_033016, glysoja_033032, glysoja_033044, glysoja_033052, glysoja_033081, glysoja_033176, glysoja_033180, glysoja_033183, glysoja_033192, glysoja_033201, glysoja_033239, glysoja_033298, glysoja_033306, glysoja_033310, glysoja_033314, glysoja_033326, glysoja_033335, glysoja_033339, glysoja_033343, glysoja_033345, glysoja_033361, glysoja_033362, glysoja_033389, glysoja_033392, glysoja_033400,
glysoja_033458, glysoja_033473, glysoja_033487, glysoja_033488, glysoja_033489, glysoja_033493, glysoja_033523, glysoja_033532, glysoja_033541, glysoja_033553, glysoja_033560, glysoja_033575, glysoja_033629, glysoja_033655, glysoja_033719, glysoja_033736, glysoja_033764, glysoja_033791, glysoja_033795, glysoja_033798, glysoja_033800, glysoja_033806, glysoja_033818, glysoja_033833, glysoja_033890,
glysoja_033897, glysoja_033935, glysoja_033962, glysoja_033988, glysoja_034024, glysoja_034041, glysoja_034048, glysoja_034054, glysoja_034063, glysoja_034066, glysoja_034081, glysoja_034104, glysoja_034114, glysoja_034141, glysoja_034149, glysoja_034185, glysoja_034196, glysoja_034211, glysoja_034236, glysoja_034239, glysoja_034294, glysoja_034328, glysoja_034330, glysoja_034331, glysoja_034338,
glysoja_034343, glysoja_034348, glysoja_034366, glysoja_034371, glysoja_034372, glysoja_034428, glysoja_034436, glysoja_034439, glysoja_034443, glysoja_034446, glysoja_034448, glysoja_034474, glysoja_034508, glysoja_034515, glysoja_034528, glysoja_034529, glysoja_034531, glysoja_034561, glysoja_034572, glysoja_034600, glysoja_034628, glysoja_034631, glysoja_034638, glysoja_034644, glysoja_034651,
glysoja_034656, glysoja_034665, glysoja_034730, glysoja_034744, glysoja_034747, glysoja_034752, glysoja_034773, glysoja_034808, glysoja_034815, glysoja_034818, glysoja_034821, glysoja_034855, glysoja_034874, glysoja_034883, glysoja_034897, glysoja_034907, glysoja_034978, glysoja_034995, glysoja_035000, glysoja_035011, glysoja_035044, glysoja_035050, glysoja_035064, glysoja_035067, glysoja_035074,
glysoja_035087, glysoja_035128, glysoja_035133, glysoja_035135, glysoja_035142, glysoja_035158, glysoja_035181, glysoja_035187, glysoja_035200, glysoja_035205, glysoja_035235, glysoja_035243, glysoja_035246, glysoja_035253, glysoja_035259, glysoja_035263, glysoja_035272, glysoja_035274, glysoja_035284, glysoja_035295, glysoja_035379, glysoja_035383, glysoja_035396, glysoja_035414, glysoja_035456,
glysoja_035520, glysoja_035547, glysoja_035575, glysoja_035588, glysoja_035644, glysoja_035680, glysoja_035699, glysoja_035701, glysoja_035739, glysoja_035748, glysoja_035749, glysoja_035756, glysoja_035779, glysoja_035807, glysoja_035845, glysoja_035849, glysoja_035856, glysoja_035861, glysoja_035863, glysoja_035868, glysoja_035869, glysoja_035885, glysoja_035897, glysoja_035900, glysoja_035908,
glysoja_035929, glysoja_035970, glysoja_035979, glysoja_035982, glysoja_036022, glysoja_036031, glysoja_036054, glysoja_036060, glysoja_036062, glysoja_036066, glysoja_036067, glysoja_036071, glysoja_036109, glysoja_036113, glysoja_036117, glysoja_036155, glysoja_036170, glysoja_036172, glysoja_036173, glysoja_036187, glysoja_036189, glysoja_036212, glysoja_036219, glysoja_036229, glysoja_036232,
glysoja_036234, glysoja_036238, glysoja_036246, glysoja_036259, glysoja_036276, glysoja_036277, glysoja_036287, glysoja_036305, glysoja_036316, glysoja_036319, glysoja_036322, glysoja_036348, glysoja_036366, glysoja_036367, glysoja_036370, glysoja_036371, glysoja_036405, glysoja_036423, glysoja_036427, glysoja_036441, glysoja_036442, glysoja_036472, glysoja_036495, glysoja_036527, glysoja_036544,
glysoja_036574, glysoja_036587, glysoja_036615, glysoja_036626, glysoja_036628, glysoja_036685, glysoja_036692, glysoja_036696, glysoja_036723, glysoja_036756, glysoja_036758, glysoja_036778, glysoja_036818, glysoja_036825, glysoja_036842, glysoja_036845, glysoja_036848, glysoja_036860, glysoja_036882, glysoja_036908, glysoja_036938, glysoja_036963, glysoja_036976, glysoja_037005, glysoja_037037,
glysoja_037049, glysoja_037053, glysoja_037067, glysoja_037075, glysoja_037079, glysoja_037081, glysoja_037082, glysoja_037099, glysoja_037108, glysoja_037112, glysoja_037142, glysoja_037166, glysoja_037170, glysoja_037198, glysoja_037215, glysoja_037225, glysoja_037228, glysoja_037238, glysoja_037260, glysoja_037281, glysoja_037349, glysoja_037350, glysoja_037353, glysoja_037359, glysoja_037371,
glysoja_037373, glysoja_037397, glysoja_037419, glysoja_037426, glysoja_037447, glysoja_037451, glysoja_037455, glysoja_037471, glysoja_037473, glysoja_037497, glysoja_037529, glysoja_037531, glysoja_037545, glysoja_037548, glysoja_037555, glysoja_037568, glysoja_037586, glysoja_037600, glysoja_037615, glysoja_037620, glysoja_037662, glysoja_037666, glysoja_037694, glysoja_037723, glysoja_037724,
glysoja_037745, glysoja_037766, glysoja_037789, glysoja_037814, glysoja_037817, glysoja_037845, glysoja_037854, glysoja_037856, glysoja_037863, glysoja_037865, glysoja_037874, glysoja_037888, glysoja_037969, glysoja_037980, glysoja_037984, glysoja_037986, glysoja_037999, glysoja_038018, glysoja_038109, glysoja_038120, glysoja_038147, glysoja_038180, glysoja_038196, glysoja_038208, glysoja_038243,
glysoja_038290, glysoja_038291, glysoja_038297, glysoja_038313, glysoja_038401, glysoja_038412, glysoja_038457, glysoja_038464, glysoja_038556, glysoja_038596, glysoja_038598, glysoja_038606, glysoja_038613, glysoja_038617, glysoja_038651, glysoja_038667, glysoja_038678, glysoja_038684, glysoja_038693, glysoja_038709, glysoja_038711, glysoja_038721, glysoja_038728, glysoja_038743, glysoja_038754,
glysoja_038757, glysoja_038758, glysoja_038774, glysoja_038790, glysoja_038807, glysoja_038824, glysoja_038840, glysoja_038856, glysoja_038900, glysoja_038912, glysoja_038914, glysoja_038947, glysoja_038961, glysoja_038977, glysoja_038980, glysoja_039013, glysoja_039028, glysoja_039049, glysoja_039050, glysoja_039053, glysoja_039073, glysoja_039090, glysoja_039093, glysoja_039101, glysoja_039103,
glysoja_039123, glysoja_039136, glysoja_039165, glysoja_039169, glysoja_039200, glysoja_039203, glysoja_039212, glysoja_039233, glysoja_039249, glysoja_039269, glysoja_039275, glysoja_039297, glysoja_039311, glysoja_039377, glysoja_039380, glysoja_039401, glysoja_039447, glysoja_039466, glysoja_039488, glysoja_039545, glysoja_039569, glysoja_039579, glysoja_039583, glysoja_039588, glysoja_039619,
glysoja_039620, glysoja_039643, glysoja_039663, glysoja_039673, glysoja_039696, glysoja_039734, glysoja_039739, glysoja_039761, glysoja_039790, glysoja_039794, glysoja_039800, glysoja_039804, glysoja_039810, glysoja_039819, glysoja_039832, glysoja_039836, glysoja_039843, glysoja_039852, glysoja_039878, glysoja_039899, glysoja_039912, glysoja_039913, glysoja_039937, glysoja_039947, glysoja_039949,
glysoja_039956, glysoja_039962, glysoja_039999, glysoja_040021, glysoja_040064, glysoja_040070, glysoja_040075, glysoja_040085, glysoja_040092, glysoja_040120, glysoja_040155, glysoja_040158, glysoja_040160, glysoja_040161, glysoja_040173, glysoja_040185, glysoja_040192, glysoja_040230, glysoja_040231, glysoja_040232, glysoja_040238, glysoja_040279, glysoja_040281, glysoja_040310, glysoja_040338,
glysoja_040357, glysoja_040362, glysoja_040382, glysoja_040429, glysoja_040452, glysoja_040469, glysoja_040472, glysoja_040486, glysoja_040494, glysoja_040497, glysoja_040502, glysoja_040518, glysoja_040521, glysoja_040601, glysoja_040622, glysoja_040650, glysoja_040675, glysoja_040682, glysoja_040698, glysoja_040739, glysoja_040752, glysoja_040759, glysoja_040794, glysoja_040828, glysoja_040844,
glysoja_040857, glysoja_040859, glysoja_040927, glysoja_040928, glysoja_040957, glysoja_040962, glysoja_040966, glysoja_041035, glysoja_041041, glysoja_041069, glysoja_041078, glysoja_041082, glysoja_041105, glysoja_041107, glysoja_041109, glysoja_041116, glysoja_041132, glysoja_041169, glysoja_041217, glysoja_041269, glysoja_041293, glysoja_041294, glysoja_041416, glysoja_041434, glysoja_041440,
glysoja_041446, glysoja_041488, glysoja_041508, glysoja_041514, glysoja_041517, glysoja_041524, glysoja_041534, glysoja_041539, glysoja_041564, glysoja_041585, glysoja_041586, glysoja_041632, glysoja_041672, glysoja_041674, glysoja_041696, glysoja_041702, glysoja_041734, glysoja_041739, glysoja_041749, glysoja_041759, glysoja_041771, glysoja_041775, glysoja_041781, glysoja_041801, glysoja_041822,
glysoja_041838, glysoja_041868, glysoja_041873, glysoja_041895, glysoja_041904, glysoja_041913, glysoja_041936, glysoja_041945, glysoja_041949, glysoja_041983, glysoja_042006, glysoja_042015, glysoja_042016, glysoja_042019, glysoja_042030, glysoja_042045, glysoja_042050, glysoja_042056, glysoja_042061, glysoja_042062, glysoja_042095, glysoja_042119, glysoja_042126, glysoja_042132, glysoja_042155,
glysoja_042209, glysoja_042241, glysoja_042243, glysoja_042249, glysoja_042253, glysoja_042254, glysoja_042264, glysoja_042322, glysoja_042354, glysoja_042372, glysoja_042415, glysoja_042418, glysoja_042423, glysoja_042474, glysoja_042501, glysoja_042544, glysoja_042567, glysoja_042570, glysoja_042571, glysoja_042606, glysoja_042625, glysoja_042670, glysoja_042706, glysoja_042712, glysoja_042735,
glysoja_042766, glysoja_042769, glysoja_042793, glysoja_042815, glysoja_042818, glysoja_042821, glysoja_042822, glysoja_042873, glysoja_042881, glysoja_042887, glysoja_042926, glysoja_042980, glysoja_042982, glysoja_042988, glysoja_043008, glysoja_043027, glysoja_043076, glysoja_043107, glysoja_043123, glysoja_043140, glysoja_043152, glysoja_043179, glysoja_043190, glysoja_043199, glysoja_043228,
glysoja_043251, glysoja_043254, glysoja_043286, glysoja_043305, glysoja_043313, glysoja_043365, glysoja_043391, glysoja_043398, glysoja_043402, glysoja_043446, glysoja_043457, glysoja_043472, glysoja_043482, glysoja_043501, glysoja_043527, glysoja_043559, glysoja_043580, glysoja_043593, glysoja_043619, glysoja_043628, glysoja_043681, glysoja_043690, glysoja_043696, glysoja_043725, glysoja_043732,
glysoja_043755, glysoja_043763, glysoja_043771, glysoja_043788, glysoja_043797, glysoja_043798, glysoja_043802, glysoja_043853, glysoja_043891, glysoja_043894, glysoja_043897, glysoja_043941, glysoja_043978, glysoja_044002, glysoja_044007, glysoja_044067, glysoja_044116, glysoja_044121, glysoja_044150, glysoja_044152, glysoja_044162, glysoja_044209, glysoja_044242, glysoja_044252, glysoja_044275,
glysoja_044315, glysoja_044339, glysoja_044368, glysoja_044396, glysoja_044424, glysoja_044441, glysoja_044452, glysoja_044456, glysoja_044496, glysoja_044497, glysoja_044523, glysoja_044563, glysoja_044580, glysoja_044583, glysoja_044600, glysoja_044603, glysoja_044623, glysoja_044640, glysoja_044667, glysoja_044677, glysoja_044718, glysoja_044730, glysoja_044803, glysoja_044818, glysoja_044854,
glysoja_044864, glysoja_044869, glysoja_044874, glysoja_044877, glysoja_044925, glysoja_044968, glysoja_044978, glysoja_044989, glysoja_045004, glysoja_045030, glysoja_045055, glysoja_045057, glysoja_045078, glysoja_045081, glysoja_045090, glysoja_045093, glysoja_045121, glysoja_045139, glysoja_045141, glysoja_045189, glysoja_045198, glysoja_045209, glysoja_045250, glysoja_045252, glysoja_045286,
glysoja_045341, glysoja_045368, glysoja_045374, glysoja_045386, glysoja_045406, glysoja_045438, glysoja_045489, glysoja_045497, glysoja_045509, glysoja_045541, glysoja_045555, glysoja_045591, glysoja_045601, glysoja_045616, glysoja_045623, glysoja_045631, glysoja_045656, glysoja_045657, glysoja_045659, glysoja_045686, glysoja_045689, glysoja_045714, glysoja_045717, glysoja_045719, glysoja_045756,
glysoja_045761, glysoja_045817, glysoja_045823, glysoja_045825, glysoja_045869, glysoja_045897, glysoja_045908, glysoja_045940, glysoja_045955, glysoja_045979, glysoja_045991, glysoja_046005, glysoja_046009, glysoja_046011, glysoja_046027, glysoja_046093, glysoja_046146, glysoja_046147, glysoja_046208, glysoja_046215, glysoja_046243, glysoja_046274, glysoja_046295, glysoja_046303, glysoja_046352,
glysoja_046375, glysoja_046377, glysoja_046384, glysoja_046438, glysoja_046443, glysoja_046471, glysoja_046538, glysoja_046559, glysoja_046560, glysoja_046576, glysoja_046598, glysoja_046602, glysoja_046640, glysoja_046679, glysoja_046680, glysoja_046686, glysoja_046689, glysoja_046702, glysoja_046706, glysoja_046734, glysoja_046745, glysoja_046761, glysoja_046767, glysoja_046771, glysoja_046777,
glysoja_046802, glysoja_046827, glysoja_046840, glysoja_046846, glysoja_046847, glysoja_046944, glysoja_046953, glysoja_046989, glysoja_046990, glysoja_047028, glysoja_047041, glysoja_047052, glysoja_047058, glysoja_047069, glysoja_047097, glysoja_047100, glysoja_047116, glysoja_047146, glysoja_047171, glysoja_047208, glysoja_047257, glysoja_047258, glysoja_047296, glysoja_047374, glysoja_047377,
glysoja_047449, glysoja_047476, glysoja_047499, glysoja_047512, glysoja_047556, glysoja_047576, glysoja_047578, glysoja_047583, glysoja_047593, glysoja_047594, glysoja_047600, glysoja_047602, glysoja_047628, glysoja_047642, glysoja_047652, glysoja_047662, glysoja_047680, glysoja_047690, glysoja_047692, glysoja_047695, glysoja_047709, glysoja_047720, glysoja_047740, glysoja_047770, glysoja_047783,
glysoja_047791, glysoja_047838, glysoja_047875, glysoja_047879, glysoja_047898, glysoja_047903, glysoja_047962, glysoja_047963, glysoja_047977, glysoja_047982, glysoja_047988, glysoja_048042, glysoja_048047, glysoja_048055, glysoja_048101, glysoja_048111, glysoja_048124, glysoja_048142, glysoja_048154, glysoja_048195, glysoja_048211, glysoja_048217, glysoja_048243, glysoja_048365, glysoja_048381,
glysoja_048393, glysoja_048441, glysoja_048445, glysoja_048467, glysoja_048506, glysoja_048573, glysoja_048615, glysoja_048653, glysoja_048658, glysoja_048733, glysoja_048798, glysoja_048833, glysoja_048847, glysoja_048857, glysoja_048881, glysoja_048883, glysoja_048894, glysoja_048909, glysoja_048911, glysoja_048924, glysoja_048961, glysoja_048964, glysoja_048970, glysoja_049029, glysoja_049080,
glysoja_049083, glysoja_049092, glysoja_049141, glysoja_049208, glysoja_049215, glysoja_049250, glysoja_049287, glysoja_049288, glysoja_049328, glysoja_049337, glysoja_049338, glysoja_049356, glysoja_049371, glysoja_049387, glysoja_049404, glysoja_049430, glysoja_049448, glysoja_049457, glysoja_049481, glysoja_049482, glysoja_049565, glysoja_049574, glysoja_049576, glysoja_049578, glysoja_049586,
glysoja_049592, glysoja_049607, glysoja_049639, glysoja_049647, glysoja_049652, glysoja_049758, glysoja_049781, glysoja_049790, glysoja_049825, glysoja_049834, glysoja_049879, glysoja_049922, glysoja_049949, glysoja_049957, glysoja_049994, glysoja_049997, glysoja_050014, glysoja_050019, glysoja_050023, glysoja_050042, glysoja_050053, glysoja_050059, glysoja_050064, glysoja_050081, glysoja_050085,
glysoja_050096, glysoja_050104, glysoja_050124, glysoja_050184, glysoja_050216, glysoja_050226, glysoja_050227

Regulon: glysoja_003926 targets
